Luteolibacter ambystomatis 32A
==============================

Carbohydrate-active enzymes of this genome, by CAZy family (locus or protein name [GenBank protein]).
Taxonomy ID: 2824561
Lineage: cellular organisms; Bacteria; Pseudomonadati; PVC group; Verrucomicrobiota; Verrucomicrobiia; Verrucomicrobiales; Verrucomicrobiaceae; Luteolibacter
Glycoside Hydrolases (GH) in 96 proteins; GlycosylTransferases (GT) in 52 proteins; Polysaccharide Lyases (PL) in 14 proteins; Carbohydrate Esterases (CE) in 11 proteins; Carbohydrate-Binding Modules (CBM) in 39 proteins

GH1 (2): KBB96_20430 [QUE51207.1]; KBB96_08125 (fragment) [QUE52849.1]
GH2 (2): KBB96_00870 [QUE51465.1]; KBB96_19350 [QUE50998.1]
GH2+CBM32+CBM32 (1): KBB96_01815 [QUE51642.1]
GH3 (1): KBB96_20845 (NagZ) [QUE51290.1]
GH5 (2): KBB96_07780 [QUE52781.1]; KBB96_05535 [QUE52352.1]
GH8 (1): KBB96_08110 (fragment) [QUE52846.1]
GH13 (1): KBB96_02160 [QUE51704.1]
GH13+CBM20 (1): KBB96_09965 [QUE53206.1]
GH16 (3): KBB96_16045 [QUE50368.1]; KBB96_13085 [QUE49804.1]; KBB96_00350 [QUE51365.1]
GH18+GH18+CBM2 (1): KBB96_16665 [QUE50483.1]
GH20 (6): KBB96_20335 (fragment) [QUE51188.1]; KBB96_20350 [QUE51191.1]; KBB96_10775 [QUE49355.1]; KBB96_17385 [QUE50624.1]; KBB96_18545 [QUE50846.1]; KBB96_16395 [QUE50436.1]
GH20+CBM32 (1): KBB96_07080 [QUE52651.1]
GH20+CBMnc (1): KBB96_12700 [QUE49729.1]
GH27 (1): KBB96_04420 [QUE52139.1]
GH29 (5): KBB96_09505 [QUE53115.1]; KBB96_20390 [QUE51199.1]; KBB96_01950 [QUE51666.1]; KBB96_19505 [QUE51029.1]; KBB96_20425 [QUE51206.1]
GH29+CBM32 (2): KBB96_11900 [QUE49577.1]; KBB96_09715 [QUE53157.1]
GH30 (1): KBB96_02050 [QUE51684.1]
GH31 (2): KBB96_19940 [QUE51113.1]; KBB96_15705 [QUE50307.1]
GH33 (3): KBB96_12250 [QUE49644.1]; KBB96_01505 [QUE51582.1]; KBB96_01540 [QUE51589.1]
GH35 (3): KBB96_02445 [QUE51758.1]; KBB96_03550 [QUE51968.1]; KBB96_08540 [QUE52926.1]
GH36 (8): KBB96_20540 [QUE51229.1]; KBB96_11095 [QUE49418.1]; KBB96_01955 [QUE51667.1]; KBB96_13795 [QUE49938.1]; KBB96_18440 [QUE50825.1]; KBB96_16030 [QUE50365.1]; KBB96_16685 [QUE50487.1]; KBB96_16740 [QUE50498.1]
GH39 (1): KBB96_13945 [QUE49967.1]
GH43 (3): KBB96_03210 [QUE53269.1]; KBB96_13555 [QUE49890.1]; KBB96_07065 [QUE52648.1]
GH57 (1): KBB96_19950 [QUE51115.1]
GH76 (1): KBB96_10670 [QUE49334.1]
GH77 (1): KBB96_06835 [QUE52603.1]
GH78 (1): KBB96_05515 [QUE52348.1]
GH89 (5): KBB96_20150 [QUE51153.1]; KBB96_03380 [QUE51937.1]; KBB96_15540 [QUE50275.1]; KBB96_10605 [QUE49322.1]; KBB96_19430 [QUE51014.1]
GH94 (1): KBB96_20435 [QUE51208.1]
GH95 (5): KBB96_01975 [QUE51671.1]; KBB96_02415 [QUE51752.1]; KBB96_15550 [QUE50277.1]; KBB96_11085 [QUE49416.1]; KBB96_20000 [QUE51125.1]
GH97 (2): KBB96_11600 [QUE49517.1]; KBB96_11605 [QUE49518.1]
GH99 (1): KBB96_05790 [QUE52401.1]
GH106 (1): KBB96_14060 [QUE49990.1]
GH109 (2): KBB96_01050 [QUE51500.1]; KBB96_00330 [QUE53250.1]
GH110 (1): KBB96_09015 [QUE53018.1]
GH128 (1): KBB96_00060 [QUE51309.1]
GH136 (1): KBB96_09140 [QUE53042.1]
GH139 (1): KBB96_13545 (fragment) [QUE49889.1]
GH154 (1): KBB96_05490 [QUE52343.1]
GH177 (2): KBB96_17575 [QUE50656.1]; KBB96_01295 [QUE51542.1]
GH186 (3): KBB96_14025 [QUE49983.1]; KBB96_03975 [QUE52051.1]; KBB96_10540 [QUE49309.1]
GH195 (1): KBB96_05585 [QUE52361.1]
GHnc (8): KBB96_00410 [QUE51376.1]; KBB96_07260 [QUE52684.1]; KBB96_19360 [QUE51000.1]; KBB96_14465 [QUE50067.1]; KBB96_07135 [QUE52662.1]; KBB96_10785 [QUE49357.1]; KBB96_20550 [QUE51231.1]; KBB96_09005 [QUE53016.1]
GT1 (1): KBB96_12555 [QUE49702.1]
GT2 (9): KBB96_12830 [QUE49755.1]; KBB96_14015 (MdoH) [QUE49981.1]; KBB96_19015 [QUE50937.1]; KBB96_12940 [QUE49775.1]; KBB96_20320 [QUE51185.1]; KBB96_19390 [QUE51006.1]; KBB96_16515 [QUE50458.1]; KBB96_15210 [QUE50212.1]; KBB96_15205 [QUE50211.1]
GT4 (13): KBB96_19140 [QUE50962.1]; KBB96_10065 [QUE53301.1]; KBB96_02535 [QUE51775.1]; KBB96_19325 [QUE50994.1]; KBB96_12035 [QUE49601.1]; KBB96_15275 [QUE50225.1]; KBB96_15195 [QUE50209.1]; KBB96_15280 [QUE50226.1]; KBB96_15410 [QUE50252.1]; KBB96_19945 [QUE51114.1]; KBB96_04405 [QUE52136.1]; KBB96_13715 (fragment) [QUE49922.1]; KBB96_15270 [QUE50224.1]
GT4+GT4 (1): KBB96_13335 [QUE49852.1]
GT5 (2): KBB96_16135 [QUE50386.1]; KBB96_10120 [QUE53235.1]
GT11 (1): KBB96_14360 [QUE50046.1]
GT19 (2): KBB96_18980 (LpxB) [QUE50930.1]; KBB96_01360 (LpxB) [QUE51553.1]
GT25 (2): KBB96_20670 [QUE51255.1]; KBB96_20665 [QUE51254.1]
GT26 (1): KBB96_15385 [QUE50247.1]
GT28 (2): KBB96_00965 (MurG) [QUE51483.1]; KBB96_06470 [QUE52533.1]
GT30 (1): KBB96_06500 [QUE52539.1]
GT31+GT11 (1): KBB96_07615 [QUE52751.1]
GT32 (2): KBB96_03290 [QUE51919.1]; KBB96_19020 [QUE50938.1]
GT35 (1): KBB96_16710 (GlgP) [QUE50492.1]
GT51 (4): KBB96_11765 (fragment) [QUE49550.1]; KBB96_19810 [QUE51089.1]; KBB96_11770 [QUE49551.1]; KBB96_07380 [QUE52708.1]
GT81 (1): KBB96_08210 [QUE52865.1]
GT119 (2): KBB96_13035 [QUE49794.1]; KBB96_19805 [QUE51088.1]
GTnc (5): KBB96_07610 [QUE52750.1]; KBB96_09445 [QUE53103.1]; KBB96_12040 [QUE49602.1]; KBB96_15295 [QUE50229.1]; KBB96_09450 [QUE53104.1]
PL1 (1): KBB96_06935 [QUE52623.1]
PL4 (1): KBB96_10630 [QUE49327.1]
PL6 (1): KBB96_04435 [QUE52142.1]
PL8 (2): KBB96_12730 [QUE49735.1]; KBB96_20245 (fragment) [QUE51172.1]
PL9 (1): KBB96_06700 [QUE52576.1]
PL10 (1): KBB96_20250 (PelA) [QUE51173.1]
PL11 (1): KBB96_10620 [QUE49325.1]
PL15 (4): KBB96_03365 [QUE51934.1]; KBB96_03340 [QUE51929.1]; KBB96_03375 [QUE51936.1]; KBB96_03345 [QUE51930.1]
PL35 (1): KBB96_08770 [QUE52970.1]
PL38 (1): KBB96_08615 (fragment) [QUE53296.1]
CE4 (1): KBB96_06710 [QUE52578.1]
CE8 (1): KBB96_06940 [QUE52624.1]
CE9 (1): KBB96_14740 (NagA) [QUE50120.1]
CE11 (1): KBB96_15080 [QUE50186.1]
CE12 (2): KBB96_02910 (fragment) [QUE51848.1]; KBB96_02545 [QUE51777.1]
CE15 (1): KBB96_17920 [QUE50725.1]
CE20 (2): KBB96_01535 (fragment) [QUE51588.1]; KBB96_05800 [QUE52403.1]
CEnc+CE20 (1): KBB96_11005 [QUE49400.1]
CBM13+CBM13 (1): KBB96_05120 [QUE52274.1]
CBM16 (1): KBB96_04090 [QUE52074.1]
CBM32 (3): KBB96_00535 [QUE51400.1]; KBB96_14685 (fragment) [QUE50109.1]; KBB96_09655 [QUE53145.1]
CBM38+GH32 (1): KBB96_09310 [QUE53076.1]
CBM47 (1): KBB96_01850 [QUE51649.1]
CBM48+GH13 (2): KBB96_10990 [QUE49397.1]; KBB96_20560 [QUE51233.1]
CBM50 (3): KBB96_04025 [QUE52061.1]; KBB96_13530 [QUE49886.1]; KBB96_01135 [QUE51512.1]
CBM50+CBM50 (1): KBB96_13040 [QUE49795.1]
CBM51+GH110 (1): KBB96_02435 [QUE51756.1]
CBM96 (2): KBB96_10640 [QUE49329.1]; KBB96_02640 [QUE51796.1]
CBM108 (4): KBB96_04075 [QUE52071.1]; KBB96_08145 [QUE52852.1]; KBB96_03775 [QUE52011.1]; KBB96_19975 [QUE51120.1]
CBM108+CBM108 (8): KBB96_08810 [QUE52977.1]; KBB96_19100 [QUE50954.1]; KBB96_12370 [QUE49666.1]; KBB96_07085 [QUE52652.1]; KBB96_07100 [QUE52655.1]; KBB96_04225 [QUE52100.1]; KBB96_06675 [QUE52573.1]; KBB96_10830 [QUE49365.1]
CBM108+CBM108+CBM108 (1): KBB96_16360 [QUE50429.1]
CBM108+CBM108+CBM108+CBM108 (1): KBB96_07450 [QUE52719.1]
CBMnc (2): KBB96_17715 [QUE50684.1]; KBB96_07280 [QUE52688.1]